Pathway: Thiamine metabolism - Actinomyces oris
KEGG pathway aos00730
Organism: Actinomyces oris (Prokaryotes > Bacteria > Actinomycetota > Actinomyces)
Derived from the reference map by orthology, which does not show that the pathway is active here.
Class: Metabolism > Metabolism of cofactors and vitamins

[Reactions]
Thiamin monophosphate => Thiamin diphosphate. ATP + Thiamin monophosphate <=> ADP + Thiamin diphosphate (R00617, EC 2.7.4.16). Catalysed by thiamine-monophosphate kinase: AXE84_00210.
Thiamin monophosphate => Thiamine. Thiamin monophosphate + H2O <=> Thiamine + Orthophosphate (R02135, EC 3.1.3.100). Catalysed by ribosome biogenesis GTPase / thiamine phosphate phosphatase: AXE84_08250.
Thiamin diphosphate => Thiamin monophosphate. Thiamin diphosphate + H2O <=> Thiamin monophosphate + Orthophosphate (R00615, EC 3.6.1.-). Catalysed by ribosome biogenesis GTPase / thiamine phosphate phosphatase: AXE84_08250.
Thiamin diphosphate => Thiamin triphosphate. Thiamin diphosphate + ADP <=> Thiamin triphosphate + AMP (R11319, EC 2.7.4.3). Catalysed by adenylate kinase: AXE84_02040.
D-Glyceraldehyde 3-phosphate + Pyruvate => 1-Deoxy-D-xylulose 5-phosphate. Pyruvate + D-Glyceraldehyde 3-phosphate <=> 1-Deoxy-D-xylulose 5-phosphate + CO2 (R05636, EC 2.2.1.7). Catalysed by 1-deoxy-D-xylulose-5-phosphate synthase: AXE84_10480.
[Enzyme]-cysteine + L-Cysteine => [Enzyme]-S-sulfanylcysteine. [Enzyme]-cysteine + L-Cysteine <=> [Enzyme]-S-sulfanylcysteine + L-Alanine (R07460, EC 2.8.1.7). Catalysed by cysteine desulfurase: AXE84_08615.
